Protoporphyrin-IX biosynthesis in Thermoplasma volcanium GSS1

Class: Porphyrin-containing compound metabolism. Proteins placed by automatic annotation (unreviewed entries).

Sub-pathway: coproporphyrinogen-III from 5-aminolevulinate
Step 1 of 4: porphobilinogen synthase (EC 4.2.1.24). Genes: TVG1155064 (Q979N6)
  2 5-aminolevulinate = porphobilinogen + 2 H2O + H(+) [RHEA:24064]
Step 4 of 4: uroporphyrinogen decarboxylase (EC 4.1.1.37). Genes: TVG1357015 (Q978V0)
  uroporphyrinogen III + 4 H(+) = coproporphyrinogen III + 4 CO2 [RHEA:19865]
